L-phenylalanine degradation in Mycobacteroides abscessus ATCC 19977

Class: Amino-acid degradation. Proteins placed by automatic annotation (unreviewed entries).

Other members. Genes: MAB_0888c (B1MJ26)
